Transport, extracellular in Acetobacter cibinongensis 4H 1
Subsystem of EMBL GEMs Acetobacter cibinongensis 4H 1, a genome-scale metabolic model of Acetobacter cibinongensis 4H 1. It holds 35 reactions and 16 genes.
The model file names no subsystems; reactions are grouped by the subsystem or pathway that their identifiers have in BiGG, VMH, KEGG or MetaCyc, so a group may be only a fragment of its pathway.

- 4-Aminobutanoate [extracellular space] + H+ [extracellular space] <=> 4-Aminobutanoate [cytosol] + H+ [cytosol]. 4 aminobutyrate reversible transport in via proton symport, encoded by WP_048838513.1 or WP_084597566.1.
- Acetaldehyde [extracellular space] <=> Acetaldehyde [cytosol]. Acetaldehyde reversible transport, spontaneous (no gene).
- 2-Oxoglutarate [extracellular space] + H+ [extracellular space] <=> 2-Oxoglutarate [cytosol] + H+ [cytosol]. 2 oxoglutarate reversible transport via symport, encoded by WP_048838120.1.
- L-Arginine [extracellular space] + H+ [extracellular space] => L-Arginine [cytosol] + H+ [cytosol]. L arganine reversible transport via proton symport, encoded by WP_048837984.1.
- L-Aspartate [extracellular space] + 2 H+ [extracellular space] => L-Aspartate [cytosol] + 2 H+ [cytosol]. Aspartate transport via proton symport (2 H), encoded by WP_048838171.1.
- Benzoate [extracellular space] <=> Benzoate [cytosol]. Benzoate transport (diffusion), spontaneous (no gene).
- Choline [extracellular space] + H+ [extracellular space] <=> Choline [cytosol] + H+ [cytosol]. Choline transport via proton symport, no gene assigned.
- CO2 [extracellular space] <=> CO2 [cytosol]. CO2 transporter via diffusion, spontaneous (no gene).
- Deoxyadenosine [extracellular space] + H+ [extracellular space] => Deoxyadenosine [cytosol] + H+ [cytosol]. Deoxyadenosine transport in via proton symport, encoded by WP_048838712.1 or WP_048839701.1.
- Deoxycytidine [extracellular space] + H+ [extracellular space] => Deoxycytidine [cytosol] + H+ [cytosol]. Deoxycytidine transport in via proton symport, encoded by WP_048839701.1.
- H+ [extracellular space] + D-Lactate [extracellular space] <=> H+ [cytosol] + D-Lactate [cytosol]. D lactate transport via proton symport, encoded by WP_048838417.1.
- ATP [cytosol] + H2O [cytosol] + Deoxyribose [extracellular space] => ADP [cytosol] + H+ [cytosol] + Phosphate [cytosol] + Deoxyribose [cytosol]. Deoxyribose transport via ABC system, no gene assigned.
- Deoxyuridine [extracellular space] + H+ [extracellular space] => Deoxyuridine [cytosol] + H+ [cytosol]. Deoxyuridine transport in via proton symport, encoded by WP_048839701.1.
- Fumarate [extracellular space] + 2 H+ [extracellular space] => Fumarate [cytosol] + 2 H+ [cytosol]. Fumarate transport via proton symport (2 H), encoded by WP_048838171.1.
- D-Glucose [extracellular space] + H+ [extracellular space] => D-Glucose [cytosol] + H+ [cytosol]. D-glucose transport in via proton symport, encoded by WP_048839031.1.
- Glycolate [extracellular space] + H+ [extracellular space] <=> Glycolate [cytosol] + H+ [cytosol]. Glycolate transport via proton symport, reversible, encoded by WP_048838417.1.
- Glycerol [cytosol] <=> Glycerol [extracellular space]. Glycerol transport via channel, encoded by WP_048839205.1.
- Guanosine [extracellular space] + H+ [extracellular space] => Guanosine [cytosol] + H+ [cytosol]. Guanosine transport in via proton symport, encoded by WP_048838712.1.
- Guanine [extracellular space] + H+ [extracellular space] => Guanine [cytosol] + H+ [cytosol]. Guanine reversible transport via proton symport, encoded by WP_048837156.1.
- H2O [extracellular space] <=> H2O [cytosol]. H2O transport via diffusion, spontaneous (no gene).
- Hydrogen sulfide [extracellular space] <=> Hydrogen sulfide [cytosol]. H2St, spontaneous (no gene).
- H+ [extracellular space] + Hypoxanthine [extracellular space] => H+ [cytosol] + Hypoxanthine [cytosol]. Hypoxanthine reversible transport via proton symport, encoded by WP_048837156.1.
- H+ [extracellular space] + Potassium [extracellular space] => H+ [cytosol] + Potassium [cytosol]. Potassium reversible transport  via proton symport, encoded by WP_048839511.1.
- H+ [extracellular space] + L-Lactate [extracellular space] <=> H+ [cytosol] + L-Lactate [cytosol]. L lactate reversible transport via proton symport, encoded by WP_048838417.1.
- 2 H+ [extracellular space] + L-Malate [extracellular space] => 2 H+ [cytosol] + L-Malate [cytosol]. Malate transport via proton symport (2 H), encoded by WP_048838171.1.
- Sodium [cytosol] + H+ [extracellular space] => H+ [cytosol] + Sodium [extracellular space]. Sodium proton antiporter  HNA is 11, encoded by WP_048839386.1.
- Ammonium [extracellular space] <=> Ammonium [cytosol]. Ammonia reversible transport, spontaneous (no gene).
- Nitric oxide [extracellular space] <=> Nitric oxide [cytosol]. NO transport (diffusion), no gene assigned.
- O2 [extracellular space] <=> O2 [cytosol]. O2 transport  diffusion, spontaneous (no gene).
- H+ [extracellular space] + Phosphate [extracellular space] <=> H+ [cytosol] + Phosphate [cytosol]. Phosphate reversible transport via symport, encoded by WP_048837177.1.
- H+ [extracellular space] + L-Proline [extracellular space] <=> H+ [cytosol] + L-Proline [cytosol]. L proline reversible transport via proton symport, encoded by WP_048837629.1 or WP_048838500.1.
- Spermidine [cytosol] + H+ [extracellular space] => H+ [cytosol] + Spermidine [extracellular space]. Spermidine transport out via proton antiport, no gene assigned.
- 2 H+ [extracellular space] + Succinate [extracellular space] => 2 H+ [cytosol] + Succinate [cytosol]. Succinate transport via proton symport (2 H), encoded by WP_048838171.1.
- H+ [extracellular space] + Uridine [extracellular space] => H+ [cytosol] + Uridine [cytosol]. Uridine transport in via proton symport, encoded by WP_048839701.1.
- H+ [extracellular space] + Xanthosine [extracellular space] <=> H+ [cytosol] + Xanthosine [cytosol]. Xanthosine transport in via proton symport, encoded by WP_048838712.1.

Genes: WP_048838513.1, WP_084597566.1, WP_048838120.1, WP_048837984.1, WP_048838171.1, WP_048838712.1, WP_048839701.1, WP_048838417.1, WP_048839031.1, WP_048839205.1, WP_048837156.1, WP_048839511.1, WP_048839386.1, WP_048837177.1, WP_048837629.1, WP_048838500.1